EMBL GEMs Rickettsia akari str Hartford: Exchange and demand reactions
Organism: Rickettsia akari str Hartford
109 reactions.

Boundary reactions, extracellular space, both ways: H2O; H+; 2-Oxobutanoate; L-Leucine; 3-Oxoadipate; 4-Hydroxybenzaldehyde; 4-Hydroxy-benzyl alcohol; 4-Hydroxybenzoate; Chloride; Acetaldehyde; Acetate; N-Acetylneuraminate; Phosphate; Riboflavin; Adenosine; Ammonium; Adenine; L-Malate; D-Alanyl-D-alanine; L-Asparagine; D-Alanine; L-Threonine; L-Arginine; Cys-Gly; N-Acetyl-D-glucosamine(anhydrous)N-Acetylmuramic acid; D Arabinose; Fe3+; L-Lysine; L-Aspartate; L-Phenylalanine; Potassium; L-Proline; Methanol; Butyrate (n-C4:0); Benzoate; Calcium; Chorismate; Magnesium; Mn2+; Co2+; Zinc; Succinate; Formate; Oxalate; CO2; Coenzyme A; Cu2+; O2; L-Glutamate; Dodecanoate (n-C12:0); 1-deoxy-D-xylulose; Phosphoethanolamine KDO(2)-lipid (A); Hexadecanoate (n-C16:0); Ethanol; H2; Fe2+; Enterochelin; Fe-enterobactin; Folate; Fumarate; D-Glucose 1-phosphate; Sn-Glycero-3-phosphoethanolamine; D-Glucuronate; Glycerol 3-phosphate; Glycine betaine; Glycerol; GMP; Guanine; Hydrogen sulfide; L-Histidine; L-Isoleucine; KDO(2)-lipid IV(A); Two linked disacharide pentapeptide murein units (uncrosslinked, middle of chain); Two disacharide linked murein units, pentapeptide crosslinked tetrapeptide (A2pm->D-ala) (middle of chain); Three disacharide linked murein units (pentapeptide crosslinked tetrapeptide (A2pm->D-ala) tetrapeptide corsslinked tetrapeptide (A2pm->D-ala)) (middle of chain); Two disacharide linked murein units, tetrapeptide corsslinked tetrapeptide (A2pm->D-ala) (middle of chain); Three disacharide linked murein units (tetrapeptide crosslinked tetrapeptide (A2pm->D-ala) & tetrapeptide corsslinked tetrapeptide (A2pm->D-ala)) (middle of chain); Two linked disacharide pentapeptide and tetrapeptide murein units (uncrosslinked, middle of chain); Two linked disacharide tetrapeptide murein units (uncrosslinked, middle of chain); Two linked disacharide tetrapeptide and tripeptide murein units (uncrosslinked, middle of chain); Two linked disacharide pentapeptide and tripeptide murein units (uncrosslinked, middle of chain); L-Methionine; NMN; Nitrite; UMP; Nitrate; Oxaloacetate; Orotate; Phenylacetic acid; (R)-Pantothenate; Pyridoxine; Pyruvate; Sulfate; L-Tryptophan; L-Tyrosine; L-Valine; Spermidine; Salmochelin-S4-Fe-III; Salmochelin-S4; Sulfur; Thiamin; Toluene; Tetradecenoate (n-C14:1); Xanthine.

Boundary reactions, cytosol, leaves the system: 2-Octaprenyl-6-hydroxyphenol; 5'-deoxyribose; Heme O; 4-hydroxy-5-methyl-3(2H)-furanone; Lipoate (protein bound).